AGORA2 Streptococcus cristatus ATCC 51100: Nucleotide interconversion
Organism: Streptococcus cristatus ATCC 51100
52 reactions and 27 genes.

reaction | equation | compartment | EC | gene rule | PMID
deoxycytidine kinase | ATP + Deoxycytidine ⇌ ADP + dCMP + H+ | cytosol | 2.7.1.74 | - | -
Cytidylate Kinase (dCMP) | ATP + dCMP ⇌ ADP + dCDP | cytosol | 2.7.4.13, 2.7.4.14, 2.7.4.25 | g.3631.peg.556 | -
adenylate kinase (dCTP) | AMP + dCTP ⇌ ADP + dCDP | cytosol | - | 889201.3.451_17.peg | -
Adenylate Kinase | AMP + ATP ⇌ 2 ADP | cytosol | 2.7.4.3 | 889201.3.451_17.peg | -
adenylate kinase (dTTP) | AMP + dTTP ⇌ ADP + dTDP | cytosol | - | 889201.3.451_17.peg | -
Adentylate Kinase (GTP) | AMP + GTP ⇌ ADP + GDP | cytosol | 2.7.4.10, 2.7.4.4 | 889201.3.451_17.peg | -
adenylate kinase (CTP) | AMP + CTP ⇌ ADP + CDP | cytosol | - | 889201.3.451_17.peg | -
Cytidylate Kinase (CMP) | ATP + CMP ⇌ ADP + CDP | cytosol | 2.7.4.14, 2.7.4.25 | g.3631.peg.556 | -
Ribonucleoside-Diphosphate Reductase (CDP) | CDP + Reduced thioredoxin → dCDP + H2O + Oxidized thioredoxin | cytosol | 1.17.4.1 | g.3631.peg.987 and g.3631.peg.733 and (g.3631.peg.1457 or g.3631.peg.506) | -
Adenylate Cyclase | ATP → 3,5-cyclic AMP(1-) + Diphosphate | cytosol | 4.6.1.1 | g.3631.peg.320 or g.3631.peg.320 | -
ADPribose Diphosphatase | ADPribose + H2O → AMP + 2 H+ + alpha-D-Ribose 5-phosphate | cytosol | 3.6.1.13 | g.3631.peg.547 | -
3, 5-Bisphosphate Nucleotidase | H2O + adenosine 3,5-bismonophosphate(4-) → AMP + phosphate | cytosol | 3.1.3.7, 3.1.3.97 | - | -
ATPcytidine 5-Phosphotransferase | ATP + Cytidine → ADP + CMP + H+ | cytosol | 2.7.1.213, 2.7.1.48 | g.3631.peg.849 | -
cytidine kinase (GTP) | Cytidine + GTP → CMP + GDP + H+ | cytosol | 2.7.1.213, 2.7.1.48 | g.3631.peg.849 | -
ITPcytidine 5-phosphotransferase | Cytidine + ITP(3-) → CMP + H+ + IDP(3-) | cytosol | 2.7.4.14 | g.3631.peg.556 | -
UTPcytidine 5-phosphotransferase | Cytidine + UTP → CMP + H+ + UDP | cytosol | 2.7.1.48 | g.3631.peg.849 | -
Deoxyguanylate Kinase (dGMP:ATP) | ATP + dGMP ⇌ ADP + dGDP | cytosol | 2.7.4.12, 2.7.4.13, 2.7.4.8 | g.3631.peg.216 or g.3631.peg.216 | -
adenylate kinase (dGTP) | AMP + dGTP ⇌ ADP + dGDP | cytosol | - | 889201.3.451_17.peg | -
Deoxyuridine Kinase (ATP:Deoxyuridine) | ATP + Deoxyuridine → ADP + dUMP + H+ | cytosol | 2.7.1.145, 2.7.1.21 | g.3631.peg.360 | -
Thymidylate Synthase | dUMP + 5,10-Methylenetetrahydrofolate → 7,8-Dihydrofolate + dTMP | cytosol | 2.1.1.45 | 889201.3.1224_20.peg | -
DTMP Kinase | ATP + dTMP → ADP + dTDP | cytosol | 2.7.4.12, 2.7.4.13, 2.7.4.9 | g.3631.peg.519 | -
ATP:dUMP Phosphotransferase | ATP + dUMP ⇌ ADP + dUDP | cytosol | 3.2.1.18 | g.3631.peg.216 | -
adenylate kinase (dUTP) | AMP + dUTP ⇌ ADP + dUDP | cytosol | - | 889201.3.451_17.peg | -
Deoxyuridine Phosphorylase | Deoxyuridine + phosphate ⇌ 2-Deoxy-D-ribose 1-phosphate + uracil | cytosol | 2.4.2.1, 2.4.2.2, 2.4.2.3, 2.4.2.4 | (g.3631.peg.476 or g.3631.peg.872) or g.3631.peg.522 | -
5-Nucleotidase (dAMP) | dAMP(2-) + H2O → 2-deoxyadenosine + phosphate | cytosol | 3.1.3.5, 3.1.3.89 | g.3631.peg.274 | -
5-Nucleotidase (AMP) | AMP + H2O → Adenosine + phosphate | cytosol | 3.1.3.5 | g.3631.peg.274 | -
Adenosine Kinase | Adenosine + ATP → ADP + AMP + H+ | cytosol | 2.7.1.20, 2.7.1.74 | g.3631.peg.755 | -
Purine-Nucleoside Phosphorylase (Adenosine) | Adenosine + phosphate ⇌ Adenine + alpha-D-Ribose 1-phosphate | cytosol | 2.4.2.1 | g.3631.peg.476 or g.3631.peg.872 | -
Purine-Nucleoside Phosphorylase (Xanthosine) | phosphate + xanthosine ⇌ alpha-D-Ribose 1-phosphate + Xanthine | cytosol | 2.4.2.-, 2.4.2.1 | g.3631.peg.872 or g.3631.peg.476 | -
5-Nucleotidase (dGMP) | dGMP + H2O → Deoxyguanosine + phosphate | cytosol | 3.1.3.5, 3.1.3.89 | g.3631.peg.274 | -
Ribonucleoside-Diphosphate Reductase (ADP) | ADP + Reduced thioredoxin → dADP + H2O + Oxidized thioredoxin | cytosol | 1.17.4.1 | g.3631.peg.987 and g.3631.peg.733 and (g.3631.peg.1457 or g.3631.peg.506) | -
adenylate kinase (dATP) | AMP + dATP ⇌ ADP + dADP | cytosol | - | 889201.3.451_17.peg | -
guanylate kinase (GMPdATP) | dATP + GMP ⇌ dADP + GDP | cytosol | 2.7.4.8 | g.3631.peg.216 | -
ATP:AMP Phosphotransferase Ec:2.7.4.11 | ATP + dAMP(2-) ⇌ ADP + dADP | cytosol | 2.7.4.11 | g.3631.peg.1032 | -
Ribonucleoside-Diphosphate Reductase (GDP) | GDP + Reduced thioredoxin → dGDP + H2O + Oxidized thioredoxin | cytosol | 1.17.4.1 | g.3631.peg.733 and g.3631.peg.987 and (g.3631.peg.506 or g.3631.peg.1457) | -
Ribonucleoside-Diphosphate Reductase (UDP) | Reduced thioredoxin + UDP → dUDP + H2O + Oxidized thioredoxin | cytosol | 1.17.4.1 | (g.3631.peg.1457 or g.3631.peg.506) and g.3631.peg.733 and g.3631.peg.987 | -
ribonucleoside-triphosphate reductase (ATP) | ATP + Reduced thioredoxin → dATP + H2O + Oxidized thioredoxin | cytosol | 1.17.4.2 | g.3631.peg.1477 or g.3631.peg.936 | -
ribonucleoside-triphosphate reductase (GTP) | GTP + Reduced thioredoxin → dGTP + H2O + Oxidized thioredoxin | cytosol | 1.17.4.2 | g.3631.peg.1477 or g.3631.peg.936 | -
Nucleoside triphosphate tripolyhydrolase | dGTP + H2O → Deoxyguanosine + triphosphate(5-) | cytosol | 3.1.5.1 | g.3631.peg.800 | -
adenylate kinase (Inorganic triphosphate) | AMP + triphosphate(5-) ⇌ ADP + Diphosphate | cytosol | 2.7.4.3 | g.3631.peg.1032 | -
ribonucleoside-triphosphate reductase (CTP) | CTP + Reduced thioredoxin → dCTP + H2O + Oxidized thioredoxin | cytosol | 1.17.4.2 | g.3631.peg.936 or g.3631.peg.1477 | -
ribonucleoside-triphosphate reductase (UTP) | Reduced thioredoxin + UTP → dUTP + H2O + Oxidized thioredoxin | cytosol | 1.17.4.2 | g.3631.peg.936 or g.3631.peg.1477 | -
Thymidine Kinase (ATP:Thymidine) | ATP + Thymidine → ADP + dTMP + H+ | cytosol | 2.7.1.145, 2.7.1.21 | g.3631.peg.360 | -
UMP Kinase | ATP + UMP ⇌ ADP + UDP | cytosol | 2.7.4.14, 2.7.4.22, 2.7.4.4 | 889201.3.peg.1093 | -
Uridine triphosphate:AMP phosphotransferase | AMP + UTP ⇌ ADP + UDP | cytosol | 2.7.4.10 | 889201.3.451_17.peg | -
Adenylosuccinate Synthase | L-aspartate + GTP + IMP → N6-(1,2-Dicarboxyethyl)-AMP + GDP + 2 H+ + phosphate | cytosol | 6.3.4.4 | 889201.3.732.peg | -
Guanylate Kinase (GMP:ATP) | ATP + GMP ⇌ ADP + GDP | cytosol | 2.7.4.8 | g.3631.peg.216 or g.3631.peg.216 | -
GMP Reductase | GMP + 2 H+ + NADPH → IMP + NADP+ + Ammonium | cytosol | 1.7.1.7 | 889201.3.1272.peg | -
IMP Dehydrogenase | H2O + IMP + NAD+ → H+ + NADH + Xanthosine 5-phosphate | cytosol | 1.1.1.205 | 889201.3.1491_21.peg | -
GMP Synthase | ATP + L-glutamine + H2O + Xanthosine 5-phosphate → AMP + L-glutamate + GMP + 2 H+ + Diphosphate | cytosol | 6.3.5.2 | 889201.3.569_17.peg | -
5-Nucleotidase (GMP) | GMP + H2O → Guanosine + phosphate | cytosol | 3.1.3.5 | g.3631.peg.274 | -
5-Nucleotidase (XMP) | H2O + Xanthosine 5-phosphate → phosphate + xanthosine | cytosol | 3.1.3.5 | g.3631.peg.274 | -